Organism: Homo sapiens
Evidence: text mining, prediction, high-throughput screens or automatic expansion of pathway diagrams; not curated as such by hand

Text-mined or predicted regulation:
Transcription factors without a cited paper, each regulates transcription of [this gene product]: CEBPA, CTCF, EGR1, TFAP2C [PAZAR, DoRothEA confidence D]; ESR1 [JASPAR, PAZAR, DoRothEA confidence C]; HNF4A [ARACNe-GTEx, HOCOMOCO, JASPAR, PAZAR, DoRothEA confidence B]; NR3C1 [ENCODE-proximal]; TP53 [HOCOMOCO, JASPAR, PAZAR, DoRothEA confidence C]

Intercellular roles and location: intracellular, receptor, transmembrane

Target: CYP4F3
Identifier: Q08477
Protein name: Cytochrome P450 4F3